Pathway: Arginine and proline metabolism - Deinococcus aquaticus
KEGG pathway daqu00330
Organism: Deinococcus aquaticus (Prokaryotes > Bacteria > Deinococcota > Deinococcus)
Projected from a reference pathway through KEGG orthologs, so not all of it need apply to this organism.
Class: Metabolism > Amino acid metabolism

Proline metabolism (module M00972, complete in this genome)
Step 1: L-Ornithine <=> L-Glutamate 5-semialdehyde. L-Ornithine + 2-Oxoglutarate <=> L-Glutamate 5-semialdehyde + L-Glutamate (R00667, EC 2.6.1.13). Catalysed by ornithine--oxo-acid transaminase: rocD (M8445_15915).
Step 2: L-Glutamate 5-semialdehyde <=> (S)-1-Pyrroline-5-carboxylate. L-Glutamate 5-semialdehyde <=> (S)-1-Pyrroline-5-carboxylate + H2O (R03314). Non-enzymatic.
Step 3: (S)-1-Pyrroline-5-carboxylate <=> L-Proline. L-Proline + NAD+ <=> (S)-1-Pyrroline-5-carboxylate + NADH + H+ (R01248, EC 1.5.1.2). Catalysed by pyrroline-5-carboxylate reductase: proC (M8445_14135). Alternatively: L-Proline + NADP+ <=> (S)-1-Pyrroline-5-carboxylate + NADPH + H+ (R01251, EC 1.5.1.2). Catalysed by pyrroline-5-carboxylate reductase: proC.
Step 4: L-Proline => (S)-1-Pyrroline-5-carboxylate. L-Proline + Quinone <=> (S)-1-Pyrroline-5-carboxylate + Hydroquinone (R01253, EC 1.5.5.2). Catalysed by proline dehydrogenase: M8445_11720.

Proline biosynthesis, glutamate => proline (module M00015, complete in this genome)
Step 1: L-Glutamate => L-Glutamyl 5-phosphate. ATP + L-Glutamate <=> ADP + L-Glutamyl 5-phosphate (R00239, EC 2.7.2.11). Catalysed by glutamate 5-kinase: proB (M8445_14865).
Step 2: L-Glutamyl 5-phosphate => L-Glutamate 5-semialdehyde. L-Glutamate 5-semialdehyde + Orthophosphate + NADP+ <=> L-Glutamyl 5-phosphate + NADPH + H+ (R03313, EC 1.2.1.41). Catalysed by glutamate-5-semialdehyde dehydrogenase: M8445_09690.
Step 3: L-Glutamate 5-semialdehyde <=> (S)-1-Pyrroline-5-carboxylate. L-Glutamate 5-semialdehyde <=> (S)-1-Pyrroline-5-carboxylate + H2O (R03314). Non-enzymatic.
Step 4: (S)-1-Pyrroline-5-carboxylate <=> L-Proline. Reaction R01251 (proC), as in step 3 of module M00972.

Polyamine biosynthesis, arginine => agmatine => putrescine => spermidine (module M00133, partly present)
Step 1: L-Arginine => Agmatine. L-Arginine <=> Agmatine + CO2 (R00566, EC 4.1.1.19). Catalysed by arginine decarboxylase: speA (M8445_06495).
Step 2: Agmatine => Putrescine. Agmatine + H2O <=> Putrescine + Urea (R01157, EC 3.5.3.11). Catalysed by agmatinase: M8445_14490.
Step 3: New starting compound: S-Adenosyl-L-methionine => S-Adenosylmethioninamine. Reaction R00178. No gene is listed for this step.
Step 4: S-Adenosylmethioninamine + Putrescine => Spermidine. Reaction R01920. No gene is listed for this step.

Further reactions
* N4-Acetylaminobutanal => 4-Acetamidobutanoate. N4-Acetylaminobutanal + NAD+ + H2O <=> 4-Acetamidobutanoate + NADH + H+ (R05050, EC 1.2.1.3). Catalysed by aldehyde dehydrogenase (NAD+): M8445_07205.
* L-Glutamate 5-semialdehyde => L-Glutamate. L-Glutamate 5-semialdehyde + NADP+ + H2O <=> L-Glutamate + NADPH + H+ (R13148, EC 1.2.1.88). Catalysed by 1-pyrroline-5-carboxylate dehydrogenase: pruA (M8445_11710), M8445_12155.
* L-Arginine => L-Ornithine. L-Arginine + H2O <=> L-Ornithine + Urea (R00551, EC 3.5.3.1). Catalysed by arginase: rocF (M8445_07485).
* N(omega)-Hydroxyarginine => Nitric oxide. 2 N(omega)-Hydroxyarginine + Reduced flavodoxin + 2 Oxygen <=> 2 L-Citrulline + 2 Nitric oxide + Oxidized flavodoxin + 2 H2O (R11713, EC 1.14.14.47). Catalysed by nitric-oxide synthase, bacterial: M8445_06115.
* 4-Guanidinobutanamide => 4-Guanidinobutanoate. 4-Guanidinobutanamide + H2O <=> 4-Guanidinobutanoate + Ammonia (R03180, EC 3.5.1.4). Catalysed by amidase: M8445_11365, M8445_13860.
* L-Arginine => N(omega)-Hydroxyarginine. 2 L-Arginine + 2 Reduced flavodoxin + 2 Oxygen <=> 2 N(omega)-Hydroxyarginine + 2 Oxidized flavodoxin + 2 H2O (R11712, EC 1.14.14.47). Catalysed by nitric-oxide synthase, bacterial: M8445_06115.
* Agmatine => N-Carbamoylputrescine. Agmatine + H2O <=> N-Carbamoylputrescine + Ammonia (R01416, EC 3.5.3.12). Catalysed by agmatine deiminase: M8445_05250.
* N-Carbamoylputrescine => Putrescine. N-Carbamoylputrescine + H2O <=> Putrescine + CO2 + Ammonia (R01152, EC 3.5.1.53). Catalysed by N-carbamoylputrescine amidase: aguB (M8445_05215).
* 4-Aminobutyraldehyde => 4-Aminobutanoate. 4-Aminobutyraldehyde + NADP+ + H2O <=> 4-Aminobutanoate + NADPH + H+ (R01986, EC 1.2.1.3). Catalysed by aldehyde dehydrogenase (NAD+): M8445_07205.
* 4-Aminobutyraldehyde => 4-Aminobutanoate. 4-Aminobutyraldehyde + NAD+ + H2O <=> 4-Aminobutanoate + NADH + H+ (R02549, EC 1.2.1.3). Catalysed by aldehyde dehydrogenase (NAD+): M8445_07205.
* Carboxyspermidine => Spermidine. Carboxyspermidine <=> Spermidine + CO2 (R09081, EC 4.1.1.96). Catalysed by carboxynorspermidine decarboxylase: nspC (M8445_00280).
* N1-[(S)-3-amino-3-carboxypropyl]agmatine => N1-(3-Aminopropyl)agmatine. N1-[(S)-3-amino-3-carboxypropyl]agmatine <=> N1-(3-Aminopropyl)agmatine + CO2 (R13284, EC 4.1.1.127). Catalysed by carboxyaminopropylagmatine decarboxylase: nspC.
* Creatinine <=> Creatine. Creatinine + H2O <=> Creatine (R01884, EC 3.5.2.10). Catalysed by creatinine amidohydrolase: M8445_06735.
* L-Glutamate 5-semialdehyde => L-Glutamate. L-Glutamate 5-semialdehyde + NAD+ + H2O <=> L-Glutamate + NADH + H+ (R00245, EC 1.2.1.88). Catalysed by 1-pyrroline-5-carboxylate dehydrogenase: pruA, M8445_12155.
* (S)-1-Pyrroline-5-carboxylate => L-Glutamate. (S)-1-Pyrroline-5-carboxylate + NAD+ + 2 H2O <=> L-Glutamate + NADH + H+ (R00707, EC 1.2.1.88). Catalysed by 1-pyrroline-5-carboxylate dehydrogenase: pruA, M8445_12155.
* L-1-Pyrroline-3-hydroxy-5-carboxylate => Hydroxyproline. Hydroxyproline + NAD+ <=> L-1-Pyrroline-3-hydroxy-5-carboxylate + NADH + H+ (R03291, EC 1.5.1.2). Catalysed by pyrroline-5-carboxylate reductase: proC.
* L-1-Pyrroline-3-hydroxy-5-carboxylate => Hydroxyproline. Hydroxyproline + NADP+ <=> L-1-Pyrroline-3-hydroxy-5-carboxylate + NADPH + H+ (R03293, EC 1.5.1.2). Catalysed by pyrroline-5-carboxylate reductase: proC.
* L-4-Hydroxyglutamate semialdehyde => L-erythro-4-Hydroxyglutamate. L-erythro-4-Hydroxyglutamate + NADH + H+ <=> L-4-Hydroxyglutamate semialdehyde + NAD+ + H2O (R05051, EC 1.2.1.88). Catalysed by 1-pyrroline-5-carboxylate dehydrogenase: pruA, M8445_12155.
* L-erythro-4-Hydroxyglutamate => (4R)-4-Hydroxy-2-oxoglutarate. L-erythro-4-Hydroxyglutamate + 2-Oxoglutarate <=> (4R)-4-Hydroxy-2-oxoglutarate + L-Glutamate (R05052, EC 2.6.1.1). Catalysed by aspartate aminotransferase: M8445_13110.
* L-1-Pyrroline-3-hydroxy-5-carboxylate => L-erythro-4-Hydroxyglutamate. L-1-Pyrroline-3-hydroxy-5-carboxylate + NAD+ + 2 H2O <=> L-erythro-4-Hydroxyglutamate + NADH + H+ (R04444, EC 1.2.1.88). Catalysed by 1-pyrroline-5-carboxylate dehydrogenase: pruA, M8445_12155.
* L-1-Pyrroline-3-hydroxy-5-carboxylate => L-erythro-4-Hydroxyglutamate. L-1-Pyrroline-3-hydroxy-5-carboxylate + NADP+ + 2 H2O <=> L-erythro-4-Hydroxyglutamate + NADPH + H+ (R04445, EC 1.2.1.88). Catalysed by 1-pyrroline-5-carboxylate dehydrogenase: pruA, M8445_12155.
* Peptide => L-Proline. Peptide + H2O <=> L-Proline + Peptide (R00135, EC 3.4.11.5). Catalysed by proline iminopeptidase: M8445_02045.
* Carboxynorspermidine => Norspermidine. Carboxynorspermidine <=> Norspermidine + CO2 (R09082, EC 4.1.1.96). Catalysed by carboxynorspermidine decarboxylase: nspC.

Modules complete in this genome
* Proline biosynthesis, glutamate => proline (M00015)
* Proline degradation, proline => glutamate (M00970)
* Proline metabolism (M00972)
